# amino acid metabolism > synthesis > glutamate family > arginine

Organism: Physcomitrium patens
Source: MapMan bin assignment (MapMan 3, cosmoss V1.6)

Genes assigned to this bin (7):
Pp1s134_119V6.1 Pp1s101_184V6.1 Pp1s95_81V6.1 Pp1s95_81V6.2 Pp1s14_349V6.1 Pp1s140_17V6.1 Pp1s140_17V6.2

Further genes annotated to more specific terms (20):
- Pp1s90_220V6.1
- Pp1s246_62V6.1
- Pp1s11_3V6.1
- Pp1s112_188V6.1
- Pp1s4_335V6.1
- Pp1s382_41V6.1
- Pp1s3_505V6.2
- Pp1s42_59V6.1
- Pp1s42_59V6.3
- Pp1s1825_1V6.1
- Pp1s213_9V6.1
- Pp1s355_13V6.3
- Pp1s42_59V6.2
- Pp1s3_505V6.3
- Pp1s90_220V6.2
- Pp1s35_95V6.1
- Pp1s189_99V6.1
- Pp1s355_13V6.2
- Pp1s355_13V6.1
- Pp1s146_98V6.1

Identifier: 13.1.2.3
Parent bin: amino acid metabolism > synthesis > glutamate family
Child terms with annotated genes: amino acid metabolism > synthesis > glutamate family > arginine > carbamoyl-phosphate synthase (4); amino acid metabolism > synthesis > glutamate family > arginine > acetylglutamate kinase (9); amino acid metabolism > synthesis > glutamate family > arginine > ornithine carbamoyltransferase (2); amino acid metabolism > synthesis > glutamate family > arginine > arginosuccinate synthase (4); amino acid metabolism > synthesis > glutamate family > arginine > argininosuccinate lyase (3); amino acid metabolism > synthesis > glutamate family > arginine > acetylornithine aminotransferase (2)
